Organism: Daucus carota
Source: MapMan bin assignment (PLAZA 5.0)

Genes assigned to this bin (2):
- DCAR_012132
- DCAR_012133

MapMan bin: Vesicle trafficking > post-Golgi trafficking > vesicle tethering > RAB-GTPase membrane association > RAB-GDI displacement factor (GDF) activities > A-class Rab-GDF protein
Identifier: 22.3.4.4.3.1
Parent bin: Vesicle trafficking > post-Golgi trafficking > vesicle tethering > RAB-GTPase membrane association > RAB-GDI displacement factor (GDF) activities
